Protein lipoylation via exogenous pathway in Pseudodesulfovibrio hydrargyri

Class: Protein modification. Proteins placed by automatic annotation (unreviewed entries).

Sub-pathway: protein N(6)-(lipoyl)lysine from lipoate
Step 1 of 2: lipoate--protein ligase (EC 6.3.1.20). Genes: lplJ (BerOc1_02798, A0A1J5N7S1)
  L-lysyl-[lipoyl-carrier protein] + (R)-lipoate + ATP = N(6)-[(R)-lipoyl]-L-lysyl-[lipoyl-carrier protein] + AMP + diphosphate + H(+) [RHEA:49288]
